One subsystem of AGORA2 Christensenella massiliensis Marseille P2438, a genome-scale metabolic model of Christensenella massiliensis Marseille P2438, version 2.01: 9 reactions and 10 genes.

1. 3-deoxy-D-arabino-heptulosonate 7-phosphate synthetase, EC 4.1.2.15
   D-Erythrose 4-phosphate + H2O + Phosphoenolpyruvate → 2-Dehydro-3-deoxy-D-arabino-heptonate 7-phosphate + phosphate  (cytosol)
   Genes: (BN6468_RS10240 or BN6468_RS10250) and unknown genes

2. 3-dehydroquinate synthase, EC 4.2.3.4
   2-Dehydro-3-deoxy-D-arabino-heptonate 7-phosphate → 3-Dehydroquinate + phosphate  (cytosol)
   Genes: BN6468_RS10255

3. 3-dehydroquinate dehydratase, irreversible, EC 4.2.1.10
   3-Dehydroquinate → 3-Dehydroshikimate + H2O  (cytosol)
   Genes: BN6468_RS10285

4. shikimate dehydrogenase, EC 1.1.1.25
   3-Dehydroshikimate + H+ + NADPH ⇌ NADP+ + Shikimate  (cytosol)
   Genes: BN6468_RS10280

5. shikimate kinase, EC 2.7.1.71
   ATP + Shikimate → ADP + H+ + Shikimate 5-phosphate  (cytosol)
   Genes: BN6468_RS10275

6. 3-phosphoshikimate 1-carboxyvinyltransferase, EC 2.5.1.19
   Phosphoenolpyruvate + Shikimate 5-phosphate ⇌ 5-O-(1-Carboxyvinyl)-3-phosphoshikimate + phosphate  (cytosol)
   Genes: BN6468_RS10260

7. chorismate synthase, EC 4.2.3.5
   5-O-(1-Carboxyvinyl)-3-phosphoshikimate → chorismate + phosphate  (cytosol)
   Genes: BN6468_RS10265

8. Phenylalanine Transaminase, EC 2.6.1.1, 2.6.1.42, 2.6.1.5, 2.6.1.57, 2.6.1.58, 2.6.1.9
   2-Oxoglutarate + L-phenylalanine ⇌ L-glutamate + keto-phenylpyruvate  (cytosol)
   Genes: BN6468_RS02990 and unknown gene

9. prephenate dehydratase, EC 4.2.1.51
   H+ + Prephenate → CO2 + H2O + keto-phenylpyruvate  (cytosol)
   Genes: BN6468_RS10270

Subsystem: Phenylalanine metabolism